Pathway: Histidine metabolism - Clavibacter nebraskensis
KEGG pathway cmc00340
Organism: Clavibacter nebraskensis (Prokaryotes > Bacteria > Actinomycetota > Clavibacter)
Derived from the reference map by orthology, which does not show that the pathway is active here.
Class: Metabolism > Amino acid metabolism

Histidine biosynthesis, PRPP => histidine (module M00026, complete in this genome):
Step 1: 5-Phospho-alpha-D-ribose 1-diphosphate <=> 1-(5-Phospho-D-ribosyl)-ATP. 1-(5-Phospho-D-ribosyl)-ATP + Diphosphate <=> ATP + 5-Phospho-alpha-D-ribose 1-diphosphate (R01071, EC 2.4.2.17). Catalysed by ATP phosphoribosyltransferase: hisG (CMN_01750).
Step 2: 1-(5-Phospho-D-ribosyl)-ATP => Phosphoribosyl-AMP. 1-(5-Phospho-D-ribosyl)-ATP + H2O <=> Phosphoribosyl-AMP + Diphosphate (R04035, EC 3.6.1.31). Catalysed by phosphoribosyl-ATP pyrophosphohydrolase: hisE (CMN_01751).
Step 3: Phosphoribosyl-AMP => 5-(5-Phospho-D-ribosylaminoformimino)-1-(5-phosphoribosyl)-imidazole-4-carboxamide. Phosphoribosyl-AMP + H2O <=> 5-(5-Phospho-D-ribosylaminoformimino)-1-(5-phosphoribosyl)-imidazole-4-carboxamide (R04037, EC 3.5.4.19). Catalysed by phosphoribosyl-AMP cyclohydrolase: hisI (CMN_01748).
Step 4: 5-(5-Phospho-D-ribosylaminoformimino)-1-(5-phosphoribosyl)-imidazole-4-carboxamide <=> N-(5'-Phospho-D-1'-ribulosylformimino)-5-amino-1-(5''-phospho-D-ribosyl)-4-imidazolecarboxamide (R04640, EC 5.3.1.16). Catalysed by phosphoribosyl isomerase A: hisA (CMN_01976).
Step 5: N-(5'-Phospho-D-1'-ribulosylformimino)-5-amino-1-(5''-phospho-D-ribosyl)-4-imidazolecarboxamide => D-erythro-1-(Imidazol-4-yl)glycerol 3-phosphate. N-(5'-Phospho-D-1'-ribulosylformimino)-5-amino-1-(5''-phospho-D-ribosyl)-4-imidazolecarboxamide + L-Glutamine <=> D-erythro-1-(Imidazol-4-yl)glycerol 3-phosphate + 1-(5'-Phosphoribosyl)-5-amino-4-imidazolecarboxamide + L-Glutamate (R04558, EC 4.3.2.10). Catalysed by imidazole glycerol-phosphate synthase subunit HisF: hisF (CMN_01749); imidazole glycerol-phosphate synthase subunit HisH: hisH (CMN_01977).
Step 6: D-erythro-1-(Imidazol-4-yl)glycerol 3-phosphate => 3-(Imidazol-4-yl)-2-oxopropyl phosphate. D-erythro-1-(Imidazol-4-yl)glycerol 3-phosphate <=> 3-(Imidazol-4-yl)-2-oxopropyl phosphate + H2O (R03457, EC 4.2.1.19). Catalysed by imidazoleglycerol-phosphate dehydratase: hisB (CMN_01978).
Step 7: 3-(Imidazol-4-yl)-2-oxopropyl phosphate <=> L-Histidinol phosphate. L-Histidinol phosphate + 2-Oxoglutarate <=> 3-(Imidazol-4-yl)-2-oxopropyl phosphate + L-Glutamate (R03243, EC 2.6.1.9). Catalysed by histidinol-phosphate aminotransferase: hisC2 (CMN_02916), hisC1 (CMN_01488).
Step 8: L-Histidinol phosphate => L-Histidinol. L-Histidinol phosphate + H2O <=> L-Histidinol + Orthophosphate (R03013, EC 3.1.3.15). Catalysed by histidinol-phosphatase: CMN_01288.
Step 9: L-Histidinol => L-Histidinal. L-Histidinol + NAD+ <=> L-Histidinal + NADH + H+ (R03012, EC 1.1.1.23). Catalysed by histidinol dehydrogenase: hisD (CMN_01826).
Step 10: L-Histidinal => L-Histidine. L-Histidinal + H2O + NAD+ <=> L-Histidine + NADH + H+ (R01163, EC 1.1.1.23). Catalysed by histidinol dehydrogenase: hisD.

Further reactions:
* Imidazole-4-acetaldehyde => Imidazole-4-acetate. Imidazole-4-acetaldehyde + NAD+ + H2O <=> Imidazole-4-acetate + NADH + H+ (R04065, EC 1.2.1.3). Catalysed by aldehyde dehydrogenase (NAD+): CMN_00223.

Compounds on the reference map, across all species:
L-Glutamate; 2-Oxoglutarate; L-Aspartate; 5-Phospho-alpha-D-ribose 1-diphosphate; L-Histidine; Carnosine; Histamine; N-Formimino-L-glutamate; Urocanate; L-Histidinol; N-Formyl-L-aspartate; N-Formyl-L-glutamate; L-Histidinol phosphate; N(pi)-Methyl-L-histidine; beta-Alanyl-N(pi)-methyl-L-histidine; 3-(Imidazol-4-yl)-2-oxopropyl phosphate; L-Histidinal; 1-(5-Phospho-D-ribosyl)-ATP; Phosphoribosyl-AMP; Imidazole-4-acetate; Imidazol-5-yl-pyruvate; N-Formimino-L-aspartate; 4-Imidazolone-5-propanoate; 1-(5-Phosphoribosyl)imidazole-4-acetate; D-erythro-1-(Imidazol-4-yl)glycerol 3-phosphate; 1-(5'-Phosphoribosyl)-5-amino-4-imidazolecarboxamide; 5-(5-Phospho-D-ribosylaminoformimino)-1-(5-phosphoribosyl)-imidazole-4-carboxamide; N-(5'-Phospho-D-1'-ribulosylformimino)-5-amino-1-(5''-phospho-D-ribosyl)-4-imidazolecarboxamide; N-Methylhistamine; Imidazole-4-acetaldehyde; (1-Ribosylimidazole)-4-acetate; 4-Imidazolone-5-acetate; 4-(beta-Acetylaminoethyl)imidazole; Hydantoin-5-propionate; Imidazole lactate; Ergothioneine; Thiourocanic acid; 4-Oxoglutaramate; Hercynine; Methylimidazole acetaldehyde; Methylimidazoleacetic acid; N-Carbamyl-L-glutamate; Isoglutamine; Formylisoglutamine; Dihydrourocanate; S-(Hercyn-2-yl)-L-cysteine S-oxide; gamma-L-Glutamyl-S-(hercyn-2-yl)-L-cysteine S-oxide

Modules complete in this genome:
* Histidine biosynthesis, PRPP => histidine (M00026)

Related pathways:
* Pentose phosphate pathway; Purine metabolism; Alanine, aspartate and glutamate metabolism
